Organism: Punica granatum
Source: MapMan bin assignment (PLAZA 5.0)

Genes assigned to this bin (2):
- PGR004G1532
- PGR031G1938

MapMan bin: Protein biosynthesis > ribosome biogenesis > large ribosomal subunit (LSU) > LSU proteome > component RPL22
Identifier: 17.1.2.1.22
Parent bin: Protein biosynthesis > ribosome biogenesis > large ribosomal subunit (LSU) > LSU proteome
